One subsystem of EMBL GEMs Rubrimonas cliftonensis DSM 15345, a genome-scale metabolic model of Rubrimonas cliftonensis DSM 15345: 5 reactions and 8 genes.
The model file names no subsystems; reactions are grouped by the subsystem or pathway that their identifiers have in BiGG, VMH, KEGG or MetaCyc, so a group may be only a fragment of its pathway.

- L-Alanine <=> D-Alanine in the cytosol. Alanine racemase (EC 5.1.1.1), encoded by WP_093251493.1.
- 2-Oxoglutarate + L-Alanine <=> L-Glutamate + Pyruvate in the cytosol. L-alanine transaminase (EC 2.6.1.2), encoded by WP_093247843.1.
- 2-Oxoglutarate + L-Aspartate <=> L-Glutamate + Oxaloacetate in the cytosol. Aspartate transaminase (EC 2.6.1.1), encoded by WP_093247615.1 or WP_093248064.1 or WP_093253341.1 or WP_093254100.1.
- L-Aspartate + ATP + L-Glutamine + H2O => AMP + L-Asparagine + L-Glutamate + H+ + Diphosphate in the cytosol. Asparagine synthase (glutamine-hydrolysing) (EC 6.3.5.4), encoded by WP_093254351.1.
- L-Aspartate + H2O + O2 => Hydrogen peroxide + Ammonium + Oxaloacetate in the cytosol. L-aspartate oxidase (EC 1.4.3.2), encoded by WP_093247572.1.

Subsystem: Alanine and Aspartate Metabolism